A KEGG organism pathway
Organism: Azospirillum doebereinerae (Prokaryotes > Bacteria > Alphaproteobacteria > Azospirillum)
The steps and any description are KEGG's general ones. This genome's genes are matched to them by orthology.

## Reaction sequence 1
Step 1: Pyruvate + Thiamin diphosphate => 2-(alpha-Hydroxyethyl)thiamine diphosphate. Pyruvate + Thiamin diphosphate <=> 2-(alpha-Hydroxyethyl)thiamine diphosphate + CO2 (R00014, EC 1.2.4.1). Catalysed by pyruvate dehydrogenase E1 component subunit alpha: pdhA (ACIU1J_03055); pyruvate dehydrogenase E1 component: ACIU1J_29225.
Step 2: 2-(alpha-Hydroxyethyl)thiamine diphosphate + Enzyme N6-(lipoyl)lysine <=> [Dihydrolipoyllysine-residue acetyltransferase] S-acetyldihydrolipoyllysine + Thiamin diphosphate (R03270, EC 1.2.4.1). Catalysed by pyruvate dehydrogenase E1 component subunit alpha: pdhA; pyruvate dehydrogenase E1 component: ACIU1J_29225.
Step 3: [Dihydrolipoyllysine-residue acetyltransferase] S-acetyldihydrolipoyllysine => Acetyl-CoA + Enzyme N6-(dihydrolipoyl)lysine. Acetyl-CoA + Enzyme N6-(dihydrolipoyl)lysine <=> CoA + [Dihydrolipoyllysine-residue acetyltransferase] S-acetyldihydrolipoyllysine (R02569, EC 2.3.1.12). Catalysed by pyruvate dehydrogenase E2 component (dihydrolipoyllysine-residue acetyltransferase): ACIU1J_03065, ACIU1J_23730.
  Alternative to steps 1-3: Pyruvate => Acetyl-CoA. Pyruvate + CoA + NAD+ <=> Acetyl-CoA + CO2 + NADH + H+ (R00209, EC 1.2.1.104). Catalysed by pyruvate dehydrogenase E1 component subunit alpha: pdhA; pyruvate dehydrogenase E1 component: ACIU1J_29225; dihydrolipoyl dehydrogenase: lpdA (ACIU1J_00490), lpdA (ACIU1J_03075); pyruvate dehydrogenase E2 component (dihydrolipoyllysine-residue acetyltransferase): ACIU1J_03065, ACIU1J_23730. Alternatively: 2 Reduced ferredoxin + Acetyl-CoA + CO2 + 2 H+ <=> 2 Oxidized ferredoxin + Pyruvate + CoA (R01196, EC 1.2.7.1). Catalysed by pyruvate-ferredoxin/flavodoxin oxidoreductase: nifJ (ACIU1J_27060). Alternatively: Pyruvate + CoA + Oxidized flavodoxin <=> Acetyl-CoA + CO2 + Reduced flavodoxin (R10866, EC 1.2.8.1). Catalysed by pyruvate-ferredoxin/flavodoxin oxidoreductase: nifJ.
Step 4: Enzyme N6-(dihydrolipoyl)lysine <=> Enzyme N6-(lipoyl)lysine. Enzyme N6-(dihydrolipoyl)lysine + NAD+ <=> Enzyme N6-(lipoyl)lysine + NADH + H+ (R07618, EC 1.8.1.4). Catalysed by dihydrolipoyl dehydrogenase: lpdA.

## Reaction sequence 2
Step 1: Octanoyl-[acp] => [Lipoyl-carrier protein E2]-N6-octanoyl-L-lysine. Octanoyl-[acp] + Lipoyl-carrier protein E2 <=> [Lipoyl-carrier protein E2]-N6-octanoyl-L-lysine + Acyl-carrier protein (R12427, EC 2.3.1.181). Catalysed by lipoyl(octanoyl) transferase: lipB (ACIU1J_10280).
Step 2: [Lipoyl-carrier protein E2]-N6-octanoyl-L-lysine => Enzyme N6-(dihydrolipoyl)lysine. [Lipoyl-carrier protein E2]-N6-octanoyl-L-lysine + [Fe-S] cluster scaffold protein carrying a [4Fe-4S]2+ cluster + 2 S-Adenosyl-L-methionine + 2 Reduced [2Fe-2S] ferredoxin + 8 H+ <=> Enzyme N6-(dihydrolipoyl)lysine + [Fe-S] cluster scaffold protein + 2 Hydrogen sulfide + 4 Fe2+ + 2 L-Methionine + 2 5'-Deoxyadenosine + 2 Oxidized [2Fe-2S] ferredoxin (R12423, EC 2.8.1.8). Catalysed by lipoyl synthase: lipA (ACIU1J_03085).
Step 3: From the substrate of step 1: Octanoyl-[acp] => [Glycine cleavage system H]-N6-octanoyl-L-lysine. Octanoyl-[acp] + Glycine cleavage system H <=> [Glycine cleavage system H]-N6-octanoyl-L-lysine + Acyl-carrier protein (R12428, EC 2.3.1.181). Catalysed by lipoyl(octanoyl) transferase: lipB.
Step 4: [Glycine cleavage system H]-N6-octanoyl-L-lysine => Dihydrolipoylprotein. [Glycine cleavage system H]-N6-octanoyl-L-lysine + [Fe-S] cluster scaffold protein carrying a [4Fe-4S]2+ cluster + 2 S-Adenosyl-L-methionine + 2 Reduced [2Fe-2S] ferredoxin + 8 H+ <=> Dihydrolipoylprotein + [Fe-S] cluster scaffold protein + 2 Hydrogen sulfide + 4 Fe2+ + 2 L-Methionine + 2 5'-Deoxyadenosine + 2 Oxidized [2Fe-2S] ferredoxin (R12424, EC 2.8.1.8). Catalysed by lipoyl synthase: lipA.

## Reaction sequence 3
Step 1: Glycine + Lipoylprotein <=> [Protein]-S8-aminomethyldihydrolipoyllysine + CO2 (R03425, EC 1.4.4.2). Catalysed by glycine cleavage system P protein (glycine dehydrogenase) subunit 1: gcvPA (ACIU1J_07570).
Step 2: [Protein]-S8-aminomethyldihydrolipoyllysine + Tetrahydrofolate <=> Dihydrolipoylprotein + 5,10-Methylenetetrahydrofolate + Ammonia (R04125, EC 2.1.2.10). Catalysed by glycine cleavage system T protein (aminomethyltransferase): gcvT (ACIU1J_07580).
Step 3: Dihydrolipoylprotein <=> Lipoylprotein. Dihydrolipoylprotein + NAD+ <=> Lipoylprotein + NADH + H+ (R03815, EC 1.8.1.4). Catalysed by dihydrolipoyl dehydrogenase: lpdA.
Step 4: From the substrate of step 2: Glycine + Tetrahydrofolate => Ammonia + 5,10-Methylenetetrahydrofolate. Glycine + Tetrahydrofolate + NAD+ <=> 5,10-Methylenetetrahydrofolate + Ammonia + CO2 + NADH + H+ (R01221, EC 1.4.1.27). Catalysed by glycine cleavage system P protein (glycine dehydrogenase) subunit 1: gcvPA; dihydrolipoyl dehydrogenase: lpdA; glycine cleavage system T protein (aminomethyltransferase): gcvT; glycine cleavage system H protein: gcvH (ACIU1J_07575).

## Further reactions
  2-Oxoglutarate + Thiamin diphosphate => 3-Carboxy-1-hydroxypropyl-ThPP. 2-Oxoglutarate + Thiamin diphosphate <=> 3-Carboxy-1-hydroxypropyl-ThPP + CO2 (R00621, EC 1.2.4.2). Catalysed by 2-oxoglutarate dehydrogenase E1 component: ACIU1J_15635.
  3-Carboxy-1-hydroxypropyl-ThPP + Enzyme N6-(lipoyl)lysine <=> [Dihydrolipoyllysine-residue succinyltransferase] S-succinyldihydrolipoyllysine + Thiamin diphosphate (R03316, EC 1.2.4.2). Catalysed by 2-oxoglutarate dehydrogenase E1 component: ACIU1J_15635.

The pathway described above: Lipoic acid metabolism - Azospirillum doebereinerae
KEGG pathway adj00785
Class: Metabolism > Metabolism of cofactors and vitamins

## Modules complete in this genome
  Pyruvate oxidation, pyruvate => acetyl-CoA (M00307)
  Lipoic acid biosynthesis, plants and bacteria, octanoyl-ACP => dihydrolipoyl-E2/H (M00881)
